Phosphatidylglycerol biosynthesis in Lentibacillus persicus

Class: Phospholipid metabolism. Proteins placed by automatic annotation (unreviewed entries).

Sub-pathway: phosphatidylglycerol from CDP-diacylglycerol
Step 1 of 2: CDP-diacylglycerol--glycerol-3-phosphate 1-phosphatidyltransferase (EC 2.7.8.5). Genes: SAMN05216238_10496 (A0A1I1V7Y3)
  a CDP-1,2-diacyl-sn-glycerol + sn-glycerol 3-phosphate = a 1,2-diacyl-sn-glycero-3-phospho-(1'-sn-glycero-3'-phosphate) + CMP + H(+) [RHEA:12593]
